A KEGG organism pathway
Organism: Pirellulimonas nuda (Prokaryotes > Bacteria > Planctomycetota > Pirellulimonas)
Genes are placed on KEGG's reference pathway by orthology. The organism may not use every step.

[Reaction sequence 1]
Step 1: beta-D-Glucose 6-phosphate => D-Glucono-1,5-lactone 6-phosphate. beta-D-Glucose 6-phosphate + NADP+ <=> D-Glucono-1,5-lactone 6-phosphate + NADPH + H+ (R02736, EC 1.1.1.363, 1.1.1.49). Catalysed by glucose-6-phosphate 1-dehydrogenase: zwf (Pla175_11530). Alternatively: beta-D-Glucose 6-phosphate + NAD+ <=> D-Glucono-1,5-lactone 6-phosphate + NADH + H+ (R10907, EC 1.1.1.363). Catalysed by glucose-6-phosphate 1-dehydrogenase: zwf.
Step 2: D-Glucono-1,5-lactone 6-phosphate => 6-Phospho-D-gluconate. D-Glucono-1,5-lactone 6-phosphate + H2O <=> 6-Phospho-D-gluconate (R02035, EC 3.1.1.31). Catalysed by 6-phosphogluconolactonase: pgl_1 (Pla175_12730); 6-phosphogluconolactonase: pgl_3 (Pla175_40910).
Step 3: 6-Phospho-D-gluconate => D-Ribulose 5-phosphate. 6-Phospho-D-gluconate + NADP+ <=> D-Ribulose 5-phosphate + CO2 + NADPH + H+ (R01528, EC 1.1.1.44). Catalysed by 6-phosphogluconate dehydrogenase: gndA (Pla175_11550). Alternatively: 6-Phospho-D-gluconate + NAD+ <=> D-Ribulose 5-phosphate + CO2 + NADH + H+ (R10221, EC 1.1.1.343). Catalysed by 6-phosphogluconate dehydrogenase: gndA.
Step 4: D-Ribulose 5-phosphate <=> D-Xylulose 5-phosphate (R01529, EC 5.1.3.1). Catalysed by ribulose-phosphate 3-epimerase: rpe (Pla175_03590).
Step 5: From the product of step 3: D-Ribulose 5-phosphate <=> D-Ribose 5-phosphate. D-Ribose 5-phosphate <=> D-Ribulose 5-phosphate (R01056, EC 5.3.1.6). Catalysed by ribose 5-phosphate isomerase B: ywlF (Pla175_40140).
Step 6: D-Ribose 5-phosphate + D-Xylulose 5-phosphate <=> Sedoheptulose 7-phosphate + D-Glyceraldehyde 3-phosphate. Sedoheptulose 7-phosphate + D-Glyceraldehyde 3-phosphate <=> D-Ribose 5-phosphate + D-Xylulose 5-phosphate (R01641, EC 2.2.1.1). Catalysed by transketolase: tkt (Pla175_20920), dxs_2 (Pla175_38270), fas2 (Pla175_38280).
Step 7: Sedoheptulose 7-phosphate + D-Glyceraldehyde 3-phosphate <=> D-Erythrose 4-phosphate + D-Fructose 6-phosphate (R08575, EC 2.2.1.2). Catalysed by transaldolase: tal (Pla175_12720).
Step 8: D-Erythrose 4-phosphate + D-Xylulose 5-phosphate <=> D-Fructose 6-phosphate + D-Glyceraldehyde 3-phosphate. D-Fructose 6-phosphate + D-Glyceraldehyde 3-phosphate <=> D-Erythrose 4-phosphate + D-Xylulose 5-phosphate (R01067, EC 2.2.1.1). Catalysed by transketolase: tkt, dxs_2, fas2.
Step 9: D-Fructose 6-phosphate <=> alpha-D-Glucose 6-phosphate. alpha-D-Glucose 6-phosphate <=> D-Fructose 6-phosphate (R13199, EC 5.3.1.9). Catalysed by glucose-6-phosphate isomerase: pgi (Pla175_09410).
Step 10: alpha-D-Glucose 6-phosphate <=> beta-D-Glucose 6-phosphate (R02739, EC 5.3.1.9). Catalysed by glucose-6-phosphate isomerase: pgi.

[Reaction sequence 2 (genes listed for only part of it)]
Step 1: D-Ribulose 5-phosphate + Formaldehyde <=> D-arabino-Hex-3-ulose 6-phosphate. Reaction R05338. No gene is listed for this step.
Step 2: D-arabino-Hex-3-ulose 6-phosphate <=> D-Fructose 6-phosphate. Reaction R05339. No gene is listed for this step.
Step 3: D-Fructose 6-phosphate => D-Fructose 1,6-bisphosphate. ATP + D-Fructose 6-phosphate <=> ADP + D-Fructose 1,6-bisphosphate (R00756, EC 2.7.1.11). Catalysed by 6-phosphofructokinase 1: pfp (Pla175_41110); ATP-dependent phosphofructokinase / diphosphate-dependent phosphofructokinase: pfkA (Pla175_11470), pfkA1_1 (Pla175_24080), pfkA1_2 (Pla175_45690).
Step 4: D-Fructose 1,6-bisphosphate <=> D-Glyceraldehyde 3-phosphate. D-Fructose 1,6-bisphosphate <=> Glycerone phosphate + D-Glyceraldehyde 3-phosphate (R01068, EC 4.1.2.13). Catalysed by fructose-bisphosphate aldolase, class II: fda (Pla175_06920).

[Further reactions]
2-Dehydro-3-deoxy-6-phospho-D-gluconate <=> D-Glyceraldehyde 3-phosphate + Pyruvate (R05605, EC 4.1.2.14). Catalysed by 2-dehydro-3-deoxyphosphogluconate aldolase / (4S)-4-hydroxy-2-oxoglutarate aldolase: eda (Pla175_31500).
D-Ribose 5-phosphate <=> 5-Phospho-alpha-D-ribose 1-diphosphate. ATP + D-Ribose 5-phosphate <=> AMP + 5-Phospho-alpha-D-ribose 1-diphosphate (R01049, EC 2.7.6.1). Catalysed by ribose-phosphate pyrophosphokinase: prs (Pla175_10770).
2-Dehydro-3-deoxy-D-gluconate => 2-Dehydro-3-deoxy-6-phospho-D-gluconate. ATP + 2-Dehydro-3-deoxy-D-gluconate <=> ADP + 2-Dehydro-3-deoxy-6-phospho-D-gluconate (R01541, EC 2.7.1.45). Catalysed by 2-dehydro-3-deoxygluconokinase: kdgK_2 (Pla175_25830), kdgK_3 (Pla175_47780).
D-Fructose 6-phosphate <=> D-Fructose 1,6-bisphosphate. Diphosphate + D-Fructose 6-phosphate <=> Orthophosphate + D-Fructose 1,6-bisphosphate (R00764, EC 2.7.1.90). Catalysed by ATP-dependent phosphofructokinase / diphosphate-dependent phosphofructokinase: pfkA, pfkA1_1, pfkA1_2.
alpha-D-Glucose 6-phosphate <=> beta-D-Fructose 6-phosphate (R02740, EC 5.3.1.9). Catalysed by glucose-6-phosphate isomerase: pgi.
D-Glycerate => 2-Phospho-D-glycerate. D-Glycerate + ATP <=> 2-Phospho-D-glycerate + ADP (R08572, EC 2.7.1.165). Catalysed by glycerate 2-kinase: ttuD (Pla175_40150).
D-Glucono-1,5-lactone => D-Gluconic acid. D-Glucono-1,5-lactone + H2O <=> D-Gluconic acid (R01519, EC 3.1.1.17). Catalysed by gluconolactonase: gnl (Pla175_10820).
alpha-D-Ribose 1-phosphate <=> D-Ribose 5-phosphate (R01057, EC 5.4.2.2). Catalysed by phosphoglucomutase: pgcA (Pla175_44270).
beta-D-Glucose <=> D-Glucono-1,5-lactone. beta-D-Glucose + NAD+ <=> D-Glucono-1,5-lactone + NADH + H+ (R01520, EC 1.1.1.47). Catalysed by glucose 1-dehydrogenase: gdhI (Pla175_12690).
beta-D-Glucose <=> D-Glucono-1,5-lactone. beta-D-Glucose + NADP+ <=> D-Glucono-1,5-lactone + NADPH + H+ (R01521, EC 1.1.1.47). Catalysed by glucose 1-dehydrogenase: gdhI.
2-Deoxy-D-ribose 5-phosphate <=> D-Glyceraldehyde 3-phosphate. 2-Deoxy-D-ribose 5-phosphate <=> D-Glyceraldehyde 3-phosphate + Acetaldehyde (R01066, EC 4.1.2.4). Catalysed by deoxyribose-phosphate aldolase: deoC1 (Pla175_33490).
D-Glucose => D-Glucono-1,5-lactone. D-Glucose + Ubiquinone <=> D-Glucono-1,5-lactone + Ubiquinol (R06620, EC 1.1.5.2). Catalysed by quinoprotein glucose dehydrogenase: quiA (Pla175_31170).

This pathway is Pentose phosphate pathway - Pirellulimonas nuda.
KEGG pathway pnd00030
Class: Metabolism > Carbohydrate metabolism

[Modules complete in this genome]
Pentose phosphate pathway (Pentose phosphate cycle) (M00004)
PRPP biosynthesis, ribose-5P => PRPP (M00005)
Pentose phosphate pathway, oxidative phase, glucose-6P => ribulose-5P (M00006)
Pentose phosphate pathway, non-oxidative phase, fructose-6P => ribose-5P (M00007)
